Lipoprotein biosynthesis (N-acyl transfer) in Streptomyces xiamenensis

Class: Protein modification. Proteins placed by automatic annotation (unreviewed entries).

Member: apolipoprotein N-acyltransferase (EC 2.3.1.269). Genes: lnt (SXIM_07220, A0A0F7CN12)
  N-terminal S-1,2-diacyl-sn-glyceryl-L-cysteinyl-[lipoprotein] + a glycerophospholipid = N-acyl-S-1,2-diacyl-sn-glyceryl-L-cysteinyl-[lipoprotein] + a 2-acyl-sn-glycero-3-phospholipid + H(+) [RHEA:48228]
